Organism: Vreelandella nigrificans. Proteins placed by automatic annotation (unreviewed entries).

Sub-pathway: 5-oxo-4,5-dihydro-2-furylacetate from catechol
Step 1 of 3: catechol 1,2-dioxygenase (EC 1.13.11.1). Genes: catA (CPA45_22180, A0A2A4HGP3), catA (CPA45_07920, A0A2A4HQR0)
  catechol + O2 = cis,cis-muconate + 2 H(+) [RHEA:23852]
Step 3 of 3: muconolactone Delta-isomerase (EC 5.3.3.4). Genes: catC (CPA45_07915, A0A2A4HNS3)
  (S)-muconolactone = (4,5-dihydro-5-oxofuran-2-yl)-acetate [RHEA:12348]

Pathway: beta-ketoadipate pathway (aromatic compound metabolism) in Vreelandella nigrificans.
